Pathway: Streptomycin biosynthesis - Fidelibacter multiformis
KEGG pathway fml00521
Organism: Fidelibacter multiformis (Prokaryotes > Bacteria > Fidelibacterota > Fidelibacter)
Genes are placed on KEGG's reference pathway by orthology. The organism may not use every step.
Only part of this genome's gene assignments is listed here.
Class: Metabolism > Biosynthesis of other secondary metabolites

Streptomycin is an aminocyclitol-aminoglycoside antibiotic produced by Streptomyces griseus. Streptomycin consists of aminocyclitol (streptidine), 6-deoxyhexose (streptose), and N-methyl-L-glucosamine moieties, which are formed by independent biosynthetic pathways. All of the moieties are derived from D-glucose. The streptidine moiety is synthesized via myo-inositol, which is then oxidized at C-1 and transaminated to give scyllo-inosamine. After phosphorylation, the compound is transamidinated by arginine. The same procedure is repeated at the C-3 position. The streptose moiety is made from D-glucose via a dTDP-glucose pathway. The exact biosynthetic route for the N-methyl-L-glucosamine moiety is unknown, though the biosynthetic gene cluster have been proposed.

dTDP-L-Rha biosynthesis, Glc-1P => dTDP-L-Rha (module M00793, complete in this genome):
1. D-Glucose 1-phosphate => dTDP-glucose. Reaction R02328.
2. dTDP-glucose => dTDP-4-oxo-6-deoxy-D-glucose. dTDP-glucose <=> dTDP-4-oxo-6-deoxy-D-glucose + H2O (R06513, EC 4.2.1.46). Catalysed by dTDP-glucose 4,6-dehydratase: rfbB (FMIA91_06870).
3. dTDP-4-oxo-6-deoxy-D-glucose <=> dTDP-4-dehydro-beta-L-rhamnose (R06514, EC 5.1.3.13). Catalysed by dTDP-4-dehydrorhamnose 3,5-epimerase: rfbC (FMIA91_06860).
4. dTDP-4-dehydro-beta-L-rhamnose => dTDP-L-rhamnose. dTDP-L-rhamnose + NADP+ <=> dTDP-4-dehydro-beta-L-rhamnose + NADPH + H+ (R02777, EC 1.1.1.133). Catalysed by dTDP-4-dehydrorhamnose reductase: rfbD_1 (FMIA91_04260), rfbD_2 (FMIA91_20090).

Further reactions:
D-Glucose => D-Glucose 6-phosphate. ATP + D-Glucose <=> ADP + D-Glucose 6-phosphate (R00299, EC 2.7.1.2). Catalysed by glucokinase: glcK (FMIA91_07670).

Modules complete in this genome:
dTDP-L-Rha biosynthesis, Glc-1P => dTDP-L-Rha (M00793)
